5-phospho-alpha-D-ribose 1-diphosphate biosynthesis in Streptomyces chattanoogensis

Class: Metabolic intermediate biosynthesis. Proteins placed by automatic annotation (unreviewed entries).

Sub-pathway: 5-phospho-alpha-D-ribose 1-diphosphate from D-ribose 5-phosphate (route I)
Step 1 of 1: ribose-phosphate diphosphokinase (EC 2.7.6.1). Genes: prs (ADL29_16385, A0A0N0XVV2)
  D-ribose 5-phosphate + ATP = 5-phospho-alpha-D-ribose 1-diphosphate + AMP + H(+) [RHEA:15609]
